Glutamate biosynthesis I

Organism: Panicum hallii ("FIL2")
Source: Plant Reactome R-PHA-1119596; GO: L-glutamate biosynthetic process (GO:0097054)

Inferred computationally, by protein orthology, from the curated rice pathway; names of forms and residue numbers follow that pathway's proteins.

Parent pathway: Amino acid biosynthesis

Steps:

Step 1. glutamate synthase (NADPH)
Inputs: L-Gln + 2OG + NADPH + H+
Outputs: 2 L-Glu + NADP+
Takes place in: plastid stroma
Enzyme or catalyst: glutamate synthase (NADPH) [cytosol], glutamate synthase (NADPH) activity (EC 1.4.1.13)
Where:
  L-Gln = L-glutamine zwitterion
  2OG = 2-oxoglutarate(2-)
  L-Glu = L-glutamate(1-)
  glutamate synthase (NADPH) = any of GQ55_2G433500, GQ55_7G288200, GQ55_9G058900, GQ55_2G026800

Participating genes (4): GQ55_2G026800, GQ55_2G433500, GQ55_7G288200, GQ55_9G058900